Organism: Synechococcus lacustris str. Tous. Proteins placed by automatic annotation (unreviewed entries).

Sub-pathway: L-tryptophan from chorismate
Step 2 of 5: anthranilate phosphoribosyltransferase (EC 2.4.2.18). Genes: trpD (C7K08_01795, A0A2P7EHC4)
  N-(5-phospho-beta-D-ribosyl)anthranilate + diphosphate = 5-phospho-alpha-D-ribose 1-diphosphate + anthranilate [RHEA:11768]
Step 3 of 5: phosphoribosylanthranilate isomerase (EC 5.3.1.24). Genes: trpF (C7K08_09530, A0A2P7ED27)
  N-(5-phospho-beta-D-ribosyl)anthranilate = 1-(2-carboxyphenylamino)-1-deoxy-D-ribulose 5-phosphate [RHEA:21540]
Step 4 of 5: indole-3-glycerol-phosphate synthase (EC 4.1.1.48). Genes: trpC (C7K08_03370, A0A2P7EGD9)
  1-(2-carboxyphenylamino)-1-deoxy-D-ribulose 5-phosphate + H(+) = (1S,2R)-1-C-(indol-3-yl)glycerol 3-phosphate + CO2 + H2O [RHEA:23476]
Step 5 of 5: tryptophan synthase (EC 4.2.1.20). Genes: trpA (C7K08_07770, A0A2P7EE06), trpB (C7K08_01315, A0A2P7EHM0)
  (1S,2R)-1-C-(indol-3-yl)glycerol 3-phosphate + L-serine = D-glyceraldehyde 3-phosphate + L-tryptophan + H2O [RHEA:10532]

Pathway: L-tryptophan biosynthesis (amino-acid biosynthesis) in Synechococcus lacustris str. Tous.
